Organism: Oropetium thomaeum
Source: MapMan bin assignment (PLAZA 5.0)

ERF1-eRF3 aberrant detection complex (4):
Ot_Chr4_g08078, Ot_Chr5_g05275, Ot_Chr7_gn37995, Ot_Chr6_g26304

SMG1C kinase complex (3):
Ot_Chr10_g16924, Ot_Chr1_g04703, Ot_Chr4_g07498

Effector (1):
Ot_Chr7_g13381

Co-effector (1):
Ot_Chr1_g02824

Co-effector (1):
Ot_Chr6_g20838

Effector (1):
Ot_Chr2_g26219

MapMan bin: Protein biosynthesis > mRNA quality control > NMD Nonsense-Mediated Decay
Identifier: 17.3.2
Parent bin: Protein biosynthesis > mRNA quality control
Child terms with annotated genes: Protein biosynthesis > mRNA quality control > NMD Nonsense-Mediated Decay > eRF1-eRF3 aberrant mRNA detection complex (4); Protein biosynthesis > mRNA quality control > NMD Nonsense-Mediated Decay > SMG1C protein kinase complex (3); Protein biosynthesis > mRNA quality control > NMD Nonsense-Mediated Decay > effector protein (UPF1) (1); Protein biosynthesis > mRNA quality control > NMD Nonsense-Mediated Decay > co-effector protein (UPF2) (1); Protein biosynthesis > mRNA quality control > NMD Nonsense-Mediated Decay > co-effector protein (UPF3) (1); Protein biosynthesis > mRNA quality control > NMD Nonsense-Mediated Decay > effector protein (SMG7) (1)
